Enzyme: Klk1b3
Organism: Rattus norvegicus (translated from human by orthology)
Modification: cleavage

Substrates and sites (the sources may list a subunit or partner of the modifying enzyme):
1. Serpina3n: Leu385 [HPRD; PMID 10209959]